Regulon: ATE2F2 targets
Species: Arabidopsis thaliana
Database: PlantRegMap
Transcription factor gene: AT1G47870

Targets with a motif in open or footprinted chromatin (221):
ABCI10, ABO5, AFP3, AIRP2, ALAAT2, ASY3, AT1G03106, AT1G04780, AT1G09620, AT1G11710, AT1G13360, AT1G13720, AT1G13760, AT1G15175, AT1G15180, AT1G15320, AT1G15330, AT1G17340, AT1G21200, AT1G21326, AT1G21830, AT1G25400, AT1G25422, AT1G47340, AT1G47530,
AT1G49490, AT1G52530, AT1G52825, AT1G53340, AT1G59865, AT1G59960, AT1G59970, AT1G60525, AT1G68860, AT1G73940, AT1G74470, AT1G75490, AT1G77570, AT1G78180, AT1G78420, AT1G78895, AT2G02160, AT2G03780, AT2G03790, AT2G15580, AT2G19380, AT2G20250, AT2G25690, AT2G29060, AT2G34580,
AT2G40110, AT2G43640, AT2G46190, AT3G01516, AT3G02630, AT3G03010, AT3G03020, AT3G03700, AT3G04732, AT3G07910, AT3G08020, AT3G08810, AT3G12290, AT3G12585, AT3G12835, AT3G12970, AT3G15115, AT3G15770, AT3G18500, AT3G19790, AT3G19800, AT3G22570, AT3G24068, AT3G24070, AT3G42660,
AT3G46150, AT3G46160, AT3G47070, AT3G48490, AT3G51230, AT3G52100, AT3G59930, AT4G01650, AT4G02465, AT4G08940, AT4G11690, AT4G14120, AT4G14900, AT4G14970, AT4G16105, AT4G16190, AT4G17100, AT4G20325, AT4G23030, AT4G31010, AT4G32600, AT4G35940, AT4G36530, AT4G36980, AT5G01670,
AT5G03500, AT5G11700, AT5G15030, AT5G15200, AT5G15260, AT5G20890, AT5G22550, AT5G23610, AT5G41810, AT5G44990, AT5G49960, AT5G54940, AT5G56840, AT5G57580, AT5G59690, AT5G59850, AT5G60250, AT5G60570, AT5G61880, AT5G65910, AT5G65990, BBX19, BGLU43, BGLU45, BSK4,
CAT2, CER7, COP9, cPT4, CRF3, CYCD5;1, DEG2, DEG5, DRG1, ELF3, EMB175, EMB2744, EMB2777, FRD3, FRL1, G4, GAF1, GATA23, GC4, GDH2, GOX3, GPAT6, GPX6, GRF10, GSL09,
HMGB6, HON4, HSL1, IM, IMPA-2, JMJ14, KCS9, KEA1, LAP2, LBD11, LBD4, LCR44, LSM3A, MCM2, MCM4, MIR169b, MSH7, MSI2, NAC045, NHX2, NRP1, NRPB11, NUDX26, ORC3, OSB3,
PHIP1, PHT3;3, PIS2, PLL3, PMDH2, PMS1, POLD3, PPL1, PROPEP4, PSAE-2, PSAK, PSF1, PTAC2, PUM23, PUM5, RABG3B, RBCS1B, RBCS3B, RBR1, RECQSIM, RLP42, RPK1, RUS3, SBP1, SCRL22,
SEN2, SNOR105, SNOR108, SPA1, THO7, TIM17-2, TRM82, TUB9, U1-70K, UCH1, UEV1D-4, UGT71C3, UMAMIT43-psi, UMAMIT6, VAB2, VHA-A3, WDR55, WRI1, WSIP2, Y14, ZFP3
